Pathway: Steroid biosynthesis - Phragmites australis (common reed)
KEGG pathway paua00100
Organism: Phragmites australis (common reed) (Eukaryotes > Plants > Monocots > Grass family)
Derived from the reference map by orthology, which does not show that the pathway is active here.
Class: Metabolism > Lipid metabolism

Phytosterol biosynthesis, squalene 2,3-epoxide => campesterol/sitosterol (module M00917, complete in this genome):
Step 1: (S)-2,3-Epoxysqualene <=> Cycloartenol (R03200, EC 5.4.99.8). Catalysed by cycloartenol synthase: 133922686.
Step 2: Cycloartenol => 24-Methylidenecycloartanol. Cycloartenol + S-Adenosyl-L-methionine <=> 24-Methylidenecycloartanol + S-Adenosyl-L-homocysteine (R07481, EC 2.1.1.41). Catalysed by sterol 24-C-methyltransferase: 133890967, 133893375, 133913599, 133913600.
Step 3: 24-Methylidenecycloartanol => 3beta-Hydroxy-4beta,14alpha-dimethyl-9beta,19-cyclo-5alpha-ergost-24(24(1))-en-4alpha-carboxylate. 24-Methylidenecycloartanol + 6 Ferrocytochrome b5 + 3 Oxygen + 6 H+ <=> 3beta-Hydroxy-4beta,14alpha-dimethyl-9beta,19-cyclo-5alpha-ergost-24(24(1))-en-4alpha-carboxylate + 6 Ferricytochrome b5 + 4 H2O (R12377, EC 1.14.18.10). Catalysed by plant 4,4-dimethylsterol C-4alpha-methyl-monooxygenase: 133904164, 133907303, 133917122.
Step 4: 3beta-Hydroxy-4beta,14alpha-dimethyl-9beta,19-cyclo-5alpha-ergost-24(24(1))-en-4alpha-carboxylate => Cycloeucalenone. 3beta-Hydroxy-4beta,14alpha-dimethyl-9beta,19-cyclo-5alpha-ergost-24(24(1))-en-4alpha-carboxylate + NAD+ <=> Cycloeucalenone + NADH + CO2 + H+ (R12371, EC 1.1.1.418). Catalysed by plant 3beta-hydroxysteroid-4alpha-carboxylate 3-dehydrogenase: 133897878, 133902206, 133912662, 133915967, 133915968.
Step 5: Cycloeucalenone => Cycloeucalenol. Reaction R12399. No gene is listed for this step.
Step 6: Cycloeucalenol <=> Obtusifoliol (R03775, EC 5.5.1.9). Catalysed by cycloeucalenol cycloisomerase: 133886771, 133900454.
Step 7: Obtusifoliol => 4alpha-Methyl-5alpha-ergosta-8,14,24(28)-trien-3beta-ol. Obtusifoliol + 3 [Reduced NADPH---hemoprotein reductase] + 3 Oxygen <=> 4alpha-Methyl-5alpha-ergosta-8,14,24(28)-trien-3beta-ol + Formate + 3 [Oxidized NADPH---hemoprotein reductase] + 4 H2O (R05731, EC 1.14.14.154). Catalysed by sterol 14alpha-demethylase: 133886705, 133892008, 133900001, 133900429.
Step 8: 4alpha-Methyl-5alpha-ergosta-8,14,24(28)-trien-3beta-ol => 4alpha-Methylfecosterol. 4alpha-Methyl-5alpha-ergosta-8,14,24(28)-trien-3beta-ol + NADPH + H+ <=> 4alpha-Methylfecosterol + NADP+ (R07483, EC 1.3.1.70). Catalysed by Delta14-sterol reductase: 133897600, 133902433.
Step 9: 4alpha-Methylfecosterol <=> 24-Methylenelophenol (R07484, EC 5.3.3.5). Catalysed by cholestenol Delta-isomerase: 133887542, 133894852, 133908676.
Step 10: 24-Methylenelophenol => 24-Ethylidenelophenol. S-Adenosyl-L-methionine + 24-Methylenelophenol <=> S-Adenosyl-L-homocysteine + 24-Ethylidenelophenol (R05776, EC 2.1.1.143). Catalysed by 24-methylenesterol C-methyltransferase: 133911531, 133916963.
Step 11: 24-Ethylidenelophenol => 4alpha-Carboxy-stigmasta-7,24(24(1))-dien-3beta-ol. 24-Ethylidenelophenol + 6 Ferrocytochrome b5 + 3 Oxygen + 6 H+ <=> 4alpha-Carboxy-stigmasta-7,24(24(1))-dien-3beta-ol + 6 Ferricytochrome b5 + 4 H2O (R12379, EC 1.14.18.11). Catalysed by plant 4alpha-monomethylsterol monooxygenase: 133886571, 133900767.
Step 12: 4alpha-Carboxy-stigmasta-7,24(24(1))-dien-3beta-ol => Avenastenone. 4alpha-Carboxy-stigmasta-7,24(24(1))-dien-3beta-ol + NAD+ <=> Avenastenone + NADH + CO2 + H+ (R12376, EC 1.1.1.418). Catalysed by plant 3beta-hydroxysteroid-4alpha-carboxylate 3-dehydrogenase: 133897878, 133902206, 133912662, 133915967, 133915968.
Step 13: Avenastenone => Delta7-Avenasterol. Reaction R12401. No gene is listed for this step.
Step 14: Delta7-Avenasterol => 5-Dehydroavenasterol. Delta7-Avenasterol + 2 Ferrocytochrome b5 + Oxygen + 2 H+ <=> 5-Dehydroavenasterol + 2 Ferricytochrome b5 + 2 H2O (R07486, EC 1.14.19.20). Catalysed by Delta7-sterol 5-desaturase: 133895942, 133898849.
Step 15: 5-Dehydroavenasterol <=> Isofucosterol (R07487, EC 1.3.1.21). Catalysed by 7-dehydrocholesterol reductase: 133918910, 133922165.
Step 16: Isofucosterol => beta-Sitosterol. Isofucosterol + NADPH + H+ <=> beta-Sitosterol + NADP+ (R07488, EC 1.3.1.-). Catalysed by Delta24-sterol reductase: 133927456, 133931188.
Step 17: From the product of step 9: 24-Methylenelophenol => 3beta-Hydroxyergosta-7,24(24(1))-dien-4alpha-carboxylate. 24-Methylenelophenol + 6 Ferrocytochrome b5 + 3 Oxygen + 6 H+ <=> 3beta-Hydroxyergosta-7,24(24(1))-dien-4alpha-carboxylate + 6 Ferricytochrome b5 + 4 H2O (R12378, EC 1.14.18.11). Catalysed by plant 4alpha-monomethylsterol monooxygenase: 133886571, 133900767.
Step 18: 3beta-Hydroxyergosta-7,24(24(1))-dien-4alpha-carboxylate => Episterone. 3beta-Hydroxyergosta-7,24(24(1))-dien-4alpha-carboxylate + NAD+ <=> Episterone + NADH + CO2 + H+ (R12375, EC 1.1.1.418). Catalysed by plant 3beta-hydroxysteroid-4alpha-carboxylate 3-dehydrogenase: 133897878, 133902206, 133912662, 133915967, 133915968.
Step 19: Episterone => Episterol. Reaction R12400. No gene is listed for this step.
Step 20: Episterol => 5-Dehydroepisterol. Episterol + 2 Ferrocytochrome b5 + Oxygen + 2 H+ <=> 5-Dehydroepisterol + 2 Ferricytochrome b5 + 2 H2O (R07491, EC 1.14.19.20). Catalysed by Delta7-sterol 5-desaturase: 133895942, 133898849.
Step 21: 5-Dehydroepisterol <=> 24-Methylenecholesterol (R07492, EC 1.3.1.21). Catalysed by 7-dehydrocholesterol reductase: 133918910, 133922165.
Step 22: 24-Methylenecholesterol => Campesterol. 24-Methylenecholesterol + NADPH + H+ <=> Campesterol + NADP+ (R07493, EC 1.3.1.-). Catalysed by Delta24-sterol reductase: 133927456, 133931188.

Cholesterol biosynthesis, FPP => cholesterol (module M00101, partly present):
Step 1: trans,trans-Farnesyl diphosphate => Presqualene diphosphate. 2 trans,trans-Farnesyl diphosphate <=> Diphosphate + Presqualene diphosphate (R00702, EC 2.5.1.21). Catalysed by farnesyl-diphosphate farnesyltransferase: 133913577, 133915218.
Step 2: Presqualene diphosphate => Squalene. Presqualene diphosphate + NADPH + H+ <=> Diphosphate + Squalene + NADP+ (R02872, EC 2.5.1.21). Catalysed by farnesyl-diphosphate farnesyltransferase: 133913577, 133915218.
Step 3: Squalene => (S)-2,3-Epoxysqualene. Squalene + Oxygen + [Reduced NADPH---hemoprotein reductase] <=> (S)-2,3-Epoxysqualene + [Oxidized NADPH---hemoprotein reductase] + H2O (R02874, EC 1.14.14.17). Catalysed by squalene monooxygenase: 133911959, 133916594.
Step 4: (S)-2,3-Epoxysqualene => Lanosterol. Reaction R03199. No gene is listed for this step.
Step 5: Lanosterol => 4,4-Dimethyl-5alpha-cholesta-8,14,24-trien-3beta-ol. Lanosterol + 3 [Reduced NADPH---hemoprotein reductase] + 3 Oxygen <=> 4,4-Dimethyl-5alpha-cholesta-8,14,24-trien-3beta-ol + Formate + 3 [Oxidized NADPH---hemoprotein reductase] + 4 H2O (R05640, EC 1.14.14.154). Catalysed by sterol 14alpha-demethylase: 133886705, 133892008, 133900001, 133900429.
Step 6: 4,4-Dimethyl-5alpha-cholesta-8,14,24-trien-3beta-ol => 14-Demethyllanosterol. 14-Demethyllanosterol + NADP+ <=> 4,4-Dimethyl-5alpha-cholesta-8,14,24-trien-3beta-ol + NADPH + H+ (R05639, EC 1.3.1.70). Catalysed by Delta14-sterol reductase: 133897600, 133902433.
Step 7: 14-Demethyllanosterol => 4alpha-Methylzymosterol-4-carboxylate. Reaction R07509. No gene is listed for this step.
Step 8: 4alpha-Methylzymosterol-4-carboxylate => 3-Keto-4-methylzymosterol. Reaction R07494. No gene is listed for this step.
Step 9: 3-Keto-4-methylzymosterol => 4alpha-Methylzymosterol. Reaction R07495. No gene is listed for this step.
Step 10: 4alpha-Methylzymosterol => 4alpha-Carboxy-5alpha-cholesta-8,24-dien-3beta-ol. Reaction R12403. No gene is listed for this step.
Step 11: 4alpha-Carboxy-5alpha-cholesta-8,24-dien-3beta-ol => Zymosterone. Reaction R12404. No gene is listed for this step.
Step 12: Zymosterone => Zymosterol. Reaction R12405. No gene is listed for this step.
Step 13: Zymosterol <=> 5alpha-Cholest-8-en-3beta-ol. Zymosterol + NADPH + H+ <=> 5alpha-Cholest-8-en-3beta-ol + NADP+ (R07498, EC 1.3.1.72). Catalysed by Delta24-sterol reductase: 133927456, 133931188.
Step 14: 5alpha-Cholest-8-en-3beta-ol => Lathosterol. Lathosterol <=> 5alpha-Cholest-8-en-3beta-ol (R03353, EC 5.3.3.5). Catalysed by cholestenol Delta-isomerase: 133887542, 133894852, 133908676.
Step 15: Lathosterol => 7-Dehydrocholesterol. Lathosterol + 2 Ferrocytochrome b5 + Oxygen + 2 H+ <=> 7-Dehydrocholesterol + 2 Ferricytochrome b5 + 2 H2O (R07215, EC 1.14.19.20). Catalysed by Delta7-sterol 5-desaturase: 133895942, 133898849.
Step 16: 7-Dehydrocholesterol => Cholesterol. Cholesterol + NAD+ <=> 7-Dehydrocholesterol + NADH + H+ (R01451, EC 1.3.1.21). Catalysed by 7-dehydrocholesterol reductase: 133918910, 133922165. Alternatively: Cholesterol + NADP+ <=> 7-Dehydrocholesterol + NADPH + H+ (R01456, EC 1.3.1.21). Catalysed by 7-dehydrocholesterol reductase: 133918910, 133922165.

Further reactions:
- Zymosterol => Fecosterol. S-Adenosyl-L-methionine + Zymosterol <=> S-Adenosyl-L-homocysteine + Fecosterol (R04427, EC 2.1.1.41). Catalysed by sterol 24-C-methyltransferase: 133890967, 133893375, 133913599, 133913600.
- beta-Sitosterol => Stigmasterol. beta-Sitosterol + NADPH + H+ + Oxygen <=> Stigmasterol + NADP+ + 2 H2O (R07489, EC 1.14.19.41). Catalysed by sterol 22-desaturase: 133891535, 133893054, 133919677.
- Episterol => 5,7,24(28)-Ergostatrienol. Episterol + 2 Ferrocytochrome b5 + Oxygen + 2 H+ <=> 5,7,24(28)-Ergostatrienol + 2 Ferricytochrome b5 + 2 H2O (R07505). Catalysed by Delta7-sterol 5-desaturase: 133895942, 133898849.
- 24-Methylenecholesterol => 24-epi-Campesterol. 24-Methylenecholesterol + NADPH + H+ <=> 24-epi-Campesterol + NADP+ (R11096, EC 1.3.1.-). Catalysed by Delta24-sterol reductase: 133927456, 133931188.
- 24-epi-Campesterol => Brassicasterol. 24-epi-Campesterol + NADPH + H+ + Oxygen <=> Brassicasterol + NADP+ + 2 H2O (R11097, EC 1.14.19.41). Catalysed by sterol 22-desaturase: 133891535, 133893054, 133919677.
- Lanosterol <=> 24,25-Dihydrolanosterol. Lanosterol + NADPH + H+ <=> 24,25-Dihydrolanosterol + NADP+ (R03689, EC 1.3.1.72). Catalysed by Delta24-sterol reductase: 133927456, 133931188.
- Lanosterol => 4,4-Dimethyl-5alpha-cholesta-8,14,24-trien-3beta-ol. Lanosterol + 6 Reduced ferredoxin + 6 H+ + 3 Oxygen <=> 4,4-Dimethyl-5alpha-cholesta-8,14,24-trien-3beta-ol + Formate + 6 Oxidized ferredoxin + 4 H2O (R12323, EC 1.14.15.36). Catalysed by sterol 14alpha-demethylase: 133886705, 133892008, 133900001, 133900429.
- 14-Demethyllanosterol <=> 4,4-Dimethyl-5alpha-cholesta-8-en-3beta-ol. 14-Demethyllanosterol + NADPH + H+ <=> 4,4-Dimethyl-5alpha-cholesta-8-en-3beta-ol + NADP+ (R07499, EC 1.3.1.72). Catalysed by Delta24-sterol reductase: 133927456, 133931188.
- Zymosterol <=> 5alpha-Cholesta-7,24-dien-3beta-ol (R04804, EC 5.3.3.5). Catalysed by cholestenol Delta-isomerase: 133887542, 133894852, 133908676.
- 7-Dehydrodesmosterol <=> 7-Dehydrocholesterol. 7-Dehydrodesmosterol + NADPH + H+ <=> 7-Dehydrocholesterol + NADP+ (R07507, EC 1.3.1.72). Catalysed by Delta24-sterol reductase: 133927456, 133931188.
- Lathosterol <=> 5alpha-Cholesta-7,24-dien-3beta-ol. Lathosterol + NADP+ <=> 5alpha-Cholesta-7,24-dien-3beta-ol + NADPH + H+ (R05703, EC 1.3.1.72). Catalysed by Delta24-sterol reductase: 133927456, 133931188.
- Cholesterol <=> Desmosterol. Cholesterol + NADP+ <=> Desmosterol + H+ + NADPH (R01457, EC 1.3.1.72). Catalysed by Delta24-sterol reductase: 133927456, 133931188.
- Cholesterol ester => Cholesterol. Cholesterol ester + H2O <=> Cholesterol + Fatty acid (R01462, EC 3.1.1.13). Catalysed by lysosomal acid lipase/cholesteryl ester hydrolase: 133883385, 133889393, 133899037, 133901798; TAG lipase / steryl ester hydrolase / phospholipase A2 / LPA acyltransferase: 133908800, 133915178.

Modules complete in this genome:
- Phytosterol biosynthesis, squalene 2,3-epoxide => campesterol/sitosterol (M00917)
